Degradation of flavonoids - Minicystis rosea
KEGG pathway mrm00946
Organism: Minicystis rosea (Prokaryotes > Bacteria > Myxococcota > Minicystis)
Projected from a reference pathway through KEGG orthologs, so not all of it need apply to this organism.
Class: Metabolism > Biosynthesis of other secondary metabolites

Flavonoids are polyphenolic compounds with the C6-C3-C6 skeleton structure. Natural flavonoids, including their O-glycoside and C-glycoside forms, are synthesized as plant secondary metabolites and thus ubiquitously found in foods of plant origin. Because of the potential health benefits of dietary flavonoids, there has been much interest in characterizing the involvement of gut microbiome and identifying key metabolites and their interactions. For example, equol metabolized from soy products is known to have estrogenic activity.

Reactions:
Daidzin => Daidzein. Daidzin + H2O <=> Daidzein + beta-D-Glucose (R13051, EC 3.2.1.21). Catalysed by beta-glucosidase: A7982_10784, A7982_03348, A7982_05153.
Genistin => Genistein. Genistin + H2O <=> Genistein + beta-D-Glucose (R13052, EC 3.2.1.21). Catalysed by beta-glucosidase: A7982_10784, A7982_03348, A7982_05153.
Isoquercitrin => Quercetin. Isoquercitrin + H2O <=> Quercetin + beta-D-Glucose (R13065, EC 3.2.1.21). Catalysed by beta-glucosidase: A7982_10784, A7982_03348, A7982_05153.
Naringenin 7-O-beta-D-glucoside => Naringenin. Naringenin 7-O-beta-D-glucoside + H2O <=> Naringenin + beta-D-Glucose (R13081, EC 3.2.1.21). Catalysed by beta-glucosidase: A7982_10784, A7982_03348, A7982_05153.
